Thiamine diphosphate biosynthesis in Thermaerobacillus caldiproteolyticus

Class: Cofactor biosynthesis. Proteins placed by automatic annotation (unreviewed entries).

Sub-pathway: 4-methyl-5-(2-phosphoethyl)-thiazole from 5-(2-hydroxyethyl)-4-methylthiazole
Step 1 of 1: hydroxyethylthiazole kinase (EC 2.7.1.50). Genes: thiM (HNR31_002316, A0A7W0BZ09)
  5-(2-hydroxyethyl)-4-methylthiazole + ATP = 4-methyl-5-(2-phosphooxyethyl)-thiazole + ADP + H(+) [RHEA:24212]

Sub-pathway: thiamine phosphate from 4-amino-2-methyl-5-diphosphomethylpyrimidine and 4-methyl-5-(2-phosphoethyl)-thiazole
Step 1 of 1: thiamine phosphate synthase (EC 2.5.1.3). Genes: thiE (HNR31_002314, A0A7W0BYB7)
  2-[(2R,5Z)-2-carboxy-4-methylthiazol-5(2H)-ylidene]ethyl phosphate + 4-amino-2-methyl-5-(diphosphooxymethyl)pyrimidine + 2 H(+) = thiamine phosphate + CO2 + diphosphate [RHEA:47844]
  2-(2-carboxy-4-methylthiazol-5-yl)ethyl phosphate + 4-amino-2-methyl-5-(diphosphooxymethyl)pyrimidine + 2 H(+) = thiamine phosphate + CO2 + diphosphate [RHEA:47848]
  4-methyl-5-(2-phosphooxyethyl)-thiazole + 4-amino-2-methyl-5-(diphosphooxymethyl)pyrimidine + H(+) = thiamine phosphate + diphosphate [RHEA:22328]

Not placed at a step:
Member: glycine oxidase (EC 1.4.3.19). Genes: HNR31_001538 (A0A7V9Z643)
  glycine + O2 + H2O = glyoxylate + H2O2 + NH4(+) [RHEA:11532]
Member: tRNA uracil 4-sulfurtransferase (EC 2.8.1.4). Genes: thiI (HNR31_000574, A0A7V9Z4C0)
  [ThiI sulfur-carrier protein]-S-sulfanyl-L-cysteine + a uridine in tRNA + 2 reduced [2Fe-2S]-[ferredoxin] + ATP + H(+) = [ThiI sulfur-carrier protein]-L-cysteine + a 4-thiouridine in tRNA + 2 oxidized [2Fe-2S]-[ferredoxin] + AMP + diphosphate [RHEA:24176]
  [ThiS sulfur-carrier protein]-C-terminal Gly-Gly-AMP + S-sulfanyl-L-cysteinyl-[cysteine desulfurase] + AH2 = [ThiS sulfur-carrier protein]-C-terminal-Gly-aminoethanethioate + L-cysteinyl-[cysteine desulfurase] + A + AMP + 2 H(+) [RHEA:43340]
Member: phosphomethylpyrimidine synthase (EC 4.1.99.17). Genes: thiC (HNR31_003473, A0A7W0C0D7)
  5-amino-1-(5-phospho-beta-D-ribosyl)imidazole + S-adenosyl-L-methionine = 4-amino-2-methyl-5-(phosphooxymethyl)pyrimidine + CO + 5'-deoxyadenosine + formate + L-methionine + 3 H(+) [RHEA:24840]
Member: thiazole synthase (EC 2.8.1.10). Genes: thiG (HNR31_001540, A0A7V9Z647)
  [ThiS sulfur-carrier protein]-C-terminal-Gly-aminoethanethioate + 2-iminoacetate + 1-deoxy-D-xylulose 5-phosphate = [ThiS sulfur-carrier protein]-C-terminal Gly-Gly + 2-[(2R,5Z)-2-carboxy-4-methylthiazol-5(2H)-ylidene]ethyl phosphate + 2 H2O + H(+) [RHEA:26297]
Member: aminopyrimidine aminohydrolase (EC 3.5.99.2). Genes: HNR31_001533 (A0A7V9Z650)
  4-amino-5-aminomethyl-2-methylpyrimidine + H2O = 4-amino-5-hydroxymethyl-2-methylpyrimidine + NH4(+) [RHEA:31799]
  thiamine + H2O = 5-(2-hydroxyethyl)-4-methylthiazole + 4-amino-5-hydroxymethyl-2-methylpyrimidine + H(+) [RHEA:17509]
